# Gad2
Organism: Mus musculus (translated from human by orthology)
Evidence: text mining, prediction, high-throughput screens or automatic expansion of pathway diagrams; not curated as such by hand
Identifier: P48320
Protein name: Glutamate decarboxylase 2

Text-mined or predicted regulation:
Esr1 (Estrogen receptor) induces transcription of Gad2 [ExTRI, HOCOMOCO, JASPAR, PAZAR, DoRothEA confidence C; PMID 19587286]
Esr2 (Estrogen receptor beta) induces transcription of Gad2 [ExTRI; PMID 19587286]
Tp53 (Cellular tumor antigen p53) induces transcription of Gad2 [ExTRI; PMID 22978699]
Transcription factors without a cited paper, each regulates transcription of Gad2: Ctbp2, Suz12 [ENCODE-proximal]; Ctcf, Egr1, Foxa1, Gata3, Prdm14, Stat1, Tfap2c [PAZAR, DoRothEA confidence D]